# Photosynthesis > photophosphorylation > chlororespiration > NADH dehydrogenase-like (NDH) complex > electron donor-binding subcomplex E > component *(NdhU)

Organism: Solanum tuberosum
Source: MapMan bin assignment (Mercator4 v7, UniTato)

Genes assigned to this bin (1):
- Soltu.DM.06G033240

Identifier: 1.1.8.1.5.3
Parent bin: Photosynthesis > photophosphorylation > chlororespiration > NADH dehydrogenase-like (NDH) complex > electron donor-binding subcomplex E
